EMBL GEMs Nocardioides terrae CGMCC 1 7056: Carbohydrates and related molecules
Organism: Nocardioides terrae CGMCC 1 7056
9 reactions and 5 genes.
The model file names no subsystems; reactions are grouped by the subsystem or pathway that their identifiers have in BiGG, VMH, KEGG or MetaCyc, so a group may be only a fragment of its pathway.

1. Aldehyde dehydrogenase  propanal  NAD
   H2O + Nicotinamide adenine dinucleotide + Propanal => 2 H+ + Nicotinamide adenine dinucleotide - reduced + Propionate (n-C3:0)  (cytosol)
   Genes: WP_091125057.1

2. FORAMD, EC 3.5.1.49
   H2O + Formamide => Formate + Ammonium  (cytosol)
   Genes: WP_091119294.1

3. Galactarate dehydratase, EC 4.2.1.42
   D Galactarate => H2O + 5 Dehydro 4 deoxy D glucarate  (cytosol)
   Genes: WP_091124522.1

4. 5 dehydro 4 deoxyglucarate aldolase, EC 4.1.2.20
   5 Dehydro 4 deoxy D glucarate => Pyruvate + 2 Hydroxy 3 oxopropanoate  (cytosol)

5. 2 hydroxy 3 oxopropionate reductase  NAD, EC 1.1.1, 1.1.1.60
   (R)-Glycerate + Nicotinamide adenine dinucleotide <=> H+ + Nicotinamide adenine dinucleotide - reduced + 2 Hydroxy 3 oxopropanoate  (cytosol)

6. Glucarate dehydratase, EC 4.2.1.40
   D-Glucarate => H2O + 5 Dehydro 4 deoxy D glucarate  (cytosol)
   Genes: WP_091124281.1

7. Glyoxalate carboligase, EC 4.1.1.47
   2 Glyoxylate + H+ => CO2 + 2 Hydroxy 3 oxopropanoate  (cytosol)
   Genes: WP_091124361.1

8. Methyl cis aconitase
   2-Methylcitrate <=> Methylisocitrate  (cytosol)

9. B phosphoglucomutase, EC 5.4.2.6
   Beta D glucose 6 phosphate <=> Beta D Glucose 1 phosphate  (cytosol)